# Glycolysis / Gluconeogenesis - Ochrobactrum quorumnocens
KEGG pathway och00010
Organism: Ochrobactrum quorumnocens (Prokaryotes > Bacteria > Alphaproteobacteria > Ochrobactrum)
The steps and any description are KEGG's general ones. This genome's genes are matched to them by orthology.
Class: Metabolism > Carbohydrate metabolism

[Gluconeogenesis, oxaloacetate => fructose-6P (module M00003, complete in this genome)]
1) Oxaloacetate => Phosphoenolpyruvate. ATP + Oxaloacetate <=> ADP + Phosphoenolpyruvate + CO2 (R00341, EC 4.1.1.49). Catalysed by phosphoenolpyruvate carboxykinase (ATP): pckA (CES85_2617).
2) Phosphoenolpyruvate <=> 2-Phospho-D-glycerate. 2-Phospho-D-glycerate <=> Phosphoenolpyruvate + H2O (R00658, EC 4.2.1.11). Catalysed by enolase 1/2/3: eno (CES85_1270).
3) 2-Phospho-D-glycerate <=> 3-Phospho-D-glycerate (R01518, EC 5.4.2.11). Catalysed by 2,3-bisphosphoglycerate-dependent phosphoglycerate mutase: CES85_1983.
4) 3-Phospho-D-glycerate <=> 3-Phospho-D-glyceroyl phosphate. ATP + 3-Phospho-D-glycerate <=> ADP + 3-Phospho-D-glyceroyl phosphate (R01512, EC 2.7.2.3). Catalysed by phosphoglycerate kinase: CES85_2112.
5) 3-Phospho-D-glyceroyl phosphate <=> D-Glyceraldehyde 3-phosphate. D-Glyceraldehyde 3-phosphate + Orthophosphate + NAD+ <=> 3-Phospho-D-glyceroyl phosphate + NADH + H+ (R01061, EC 1.2.1.12). Catalysed by glyceraldehyde 3-phosphate dehydrogenase (phosphorylating): gap (CES85_2110).
6) D-Glyceraldehyde 3-phosphate <=> Glycerone phosphate (R01015, EC 5.3.1.1). Catalysed by triosephosphate isomerase (TIM): CES85_1276.
7) Glycerone phosphate + D-Glyceraldehyde 3-phosphate <=> D-Fructose 1,6-bisphosphate. D-Fructose 1,6-bisphosphate <=> Glycerone phosphate + D-Glyceraldehyde 3-phosphate (R01068, EC 4.1.2.13). Catalysed by fructose-bisphosphate aldolase, class I: CES85_2115; fructose-bisphosphate aldolase, class II: fba (CES85_5812).
8) D-Fructose 1,6-bisphosphate => D-Fructose 6-phosphate. D-Fructose 1,6-bisphosphate + H2O <=> D-Fructose 6-phosphate + Orthophosphate (R00762, EC 3.1.3.11). Catalysed by fructose-1,6-bisphosphatase I: CES85_5811; fructose-1,6-bisphosphatase II / sedoheptulose-1,7-bisphosphatase: glpX (CES85_1411).

[Pyruvate oxidation, pyruvate => acetyl-CoA (module M00307, complete in this genome)]
1) Pyruvate + Thiamin diphosphate => 2-(alpha-Hydroxyethyl)thiamine diphosphate. Pyruvate + Thiamin diphosphate <=> 2-(alpha-Hydroxyethyl)thiamine diphosphate + CO2 (R00014, EC 1.2.4.1). Catalysed by pyruvate dehydrogenase E1 component subunit alpha: pdhA (CES85_1266); pyruvate dehydrogenase E1 component subunit beta: pdhB (CES85_1265); pyruvate dehydrogenase E1 component: CES85_3278.
2) 2-(alpha-Hydroxyethyl)thiamine diphosphate + Enzyme N6-(lipoyl)lysine <=> [Dihydrolipoyllysine-residue acetyltransferase] S-acetyldihydrolipoyllysine + Thiamin diphosphate (R03270, EC 1.2.4.1). Catalysed by pyruvate dehydrogenase E1 component subunit alpha: pdhA; pyruvate dehydrogenase E1 component subunit beta: pdhB; pyruvate dehydrogenase E1 component: CES85_3278.
3) [Dihydrolipoyllysine-residue acetyltransferase] S-acetyldihydrolipoyllysine <=> Acetyl-CoA + Enzyme N6-(dihydrolipoyl)lysine. Acetyl-CoA + Enzyme N6-(dihydrolipoyl)lysine <=> CoA + [Dihydrolipoyllysine-residue acetyltransferase] S-acetyldihydrolipoyllysine (R02569, EC 2.3.1.12). Catalysed by pyruvate dehydrogenase E2 component (dihydrolipoyllysine-residue acetyltransferase): CES85_1264, CES85_3445.
* Alternative to steps 1-3: Pyruvate => Acetyl-CoA. Pyruvate + CoA + NAD+ <=> Acetyl-CoA + CO2 + NADH + H+ (R00209, EC 1.2.1.104). Catalysed by pyruvate dehydrogenase E1 component subunit alpha: pdhA; pyruvate dehydrogenase E1 component subunit beta: pdhB; pyruvate dehydrogenase E1 component: CES85_3278; dihydrolipoyl dehydrogenase: CES85_1261, CES85_2506, CES85_4240; pyruvate dehydrogenase E2 component (dihydrolipoyllysine-residue acetyltransferase): CES85_1264, CES85_3445.
4) Enzyme N6-(dihydrolipoyl)lysine <=> Enzyme N6-(lipoyl)lysine. Enzyme N6-(dihydrolipoyl)lysine + NAD+ <=> Enzyme N6-(lipoyl)lysine + NADH + H+ (R07618, EC 1.8.1.4). Catalysed by dihydrolipoyl dehydrogenase: CES85_1261, CES85_2506, CES85_4240.

[Glycolysis (Embden-Meyerhof pathway), glucose => pyruvate (module M00001, partly present)]
1) alpha-D-Glucose => alpha-D-Glucose 6-phosphate. ATP + alpha-D-Glucose <=> ADP + alpha-D-Glucose 6-phosphate (R01786, EC 2.7.1.2). Catalysed by glucokinase: glk (CES85_1980).
2) alpha-D-Glucose 6-phosphate <=> D-Fructose 6-phosphate (R13199, EC 5.3.1.9). Catalysed by glucose-6-phosphate isomerase: pgi (CES85_0313); glucose-6-phosphate isomerase, archaeal: CES85_4678.
3) D-Fructose 6-phosphate => D-Fructose 1,6-bisphosphate. Reaction R00756 or R05805. No gene is listed for this step.
4) D-Fructose 1,6-bisphosphate <=> Glycerone phosphate + D-Glyceraldehyde 3-phosphate. Reaction R01068 (CES85_2115, fba), as in step 7 of module M00003.
5) Glycerone phosphate <=> D-Glyceraldehyde 3-phosphate. Reaction R01015 (CES85_1276), as in step 6 of module M00003.
6) D-Glyceraldehyde 3-phosphate <=> 3-Phospho-D-glyceroyl phosphate. Reaction R01061 (gap), as in step 5 of module M00003.
7) 3-Phospho-D-glyceroyl phosphate <=> 3-Phospho-D-glycerate. Reaction R01512 (CES85_2112), as in step 4 of module M00003.
8) 3-Phospho-D-glycerate <=> 2-Phospho-D-glycerate. Reaction R01518 (CES85_1983), as in step 3 of module M00003.
9) 2-Phospho-D-glycerate <=> Phosphoenolpyruvate. Reaction R00658 (eno), as in step 2 of module M00003.
10) Phosphoenolpyruvate => Pyruvate. ATP + Pyruvate <=> ADP + Phosphoenolpyruvate (R00200, EC 2.7.1.40). Catalysed by pyruvate kinase: pyk (CES85_2134).

[Further reactions]
* alpha-D-Glucose <=> beta-D-Glucose (R01602, EC 5.1.3.3). Catalysed by aldose 1-epimerase: CES85_0920, CES85_2647.
* beta-D-Glucose => beta-D-Glucose 6-phosphate. ATP + beta-D-Glucose <=> ADP + beta-D-Glucose 6-phosphate (R01600, EC 2.7.1.2). Catalysed by glucokinase: glk.
* alpha-D-Glucose 6-phosphate <=> beta-D-Glucose 6-phosphate (R02739, EC 5.3.1.9). Catalysed by glucose-6-phosphate isomerase: pgi; glucose-6-phosphate isomerase, archaeal: CES85_4678.
* alpha-D-Glucose 6-phosphate <=> beta-D-Fructose 6-phosphate (R02740, EC 5.3.1.9). Catalysed by glucose-6-phosphate isomerase: pgi; glucose-6-phosphate isomerase, archaeal: CES85_4678.
* Pyruvate <=> Phosphoenolpyruvate. ATP + Pyruvate + Orthophosphate <=> AMP + Phosphoenolpyruvate + Diphosphate (R00206, EC 2.7.9.1). Catalysed by pyruvate, orthophosphate dikinase: ppdK (CES85_0575).
* Acetate => Acetyl-CoA. ATP + Acetate + CoA <=> AMP + Diphosphate + Acetyl-CoA (R00235, EC 6.2.1.1). Catalysed by acetyl-CoA synthetase: acs (CES85_2199).
* Acetaldehyde <=> Acetate. Acetaldehyde + NAD+ + H2O <=> Acetate + NADH + H+ (R00710, EC 1.2.1.3). Catalysed by aldehyde dehydrogenase (NAD+): CES85_3540, CES85_0841, CES85_5003, CES85_4130, CES85_4353, CES85_3100, CES85_5699, CES85_2763.
* Acetaldehyde <=> Acetate. Acetaldehyde + NADP+ + H2O <=> Acetate + NADPH + H+ (R00711, EC 1.2.1.-). Catalysed by aldehyde dehydrogenase: CES85_0225.
* Ethanol <=> Acetaldehyde. Ethanol + NADP+ <=> Acetaldehyde + NADPH + H+ (R00746, EC 1.1.1.2). Catalysed by alcohol dehydrogenase (NADP+): adhc1 (CES85_2940).
* Ethanol <=> Acetaldehyde. Ethanol + NAD+ <=> Acetaldehyde + NADH + H+ (R00754, EC 1.1.1.1). Catalysed by S-(hydroxymethyl)glutathione dehydrogenase / alcohol dehydrogenase: CES85_0147; alcohol dehydrogenase, propanol-preferring: CES85_0226.
* D-Glucose 1-phosphate <=> alpha-D-Glucose 6-phosphate (R00959, EC 5.4.2.2). Catalysed by phosphoglucomutase: pgm (CES85_0065).
* Ethanol => Acetaldehyde. Ethanol + Ubiquinone <=> Acetaldehyde + Ubiquinol (R09479, EC 1.1.5.5). Catalysed by alcohol dehydrogenase (quinone), cytochrome c subunit: CES85_4905.

[Modules complete in this genome]
* Glycolysis, core module involving three-carbon compounds (M00002)
* Gluconeogenesis, oxaloacetate => fructose-6P (M00003)
* Pyruvate oxidation, pyruvate => acetyl-CoA (M00307)
